Glycosylphosphatidylinositol-anchor biosynthesis in Artemisia annua

Class: Glycolipid biosynthesis. Proteins placed by automatic annotation (unreviewed entries).

Other members. Genes: CTI12_AA614810 (A0A2U1KE53), CTI12_AA589030 (A0A2U1KJ64), CTI12_AA580030 (A0A2U1KPA1), CTI12_AA534880 (A0A2U1KWV2), CTI12_AA539770 (A0A2U1L212), CTI12_AA537900 (A0A2U1L2F3), CTI12_AA521130 (A0A2U1L7P6), CTI12_AA467010 (A0A2U1LPX9), CTI12_AA455820 (A0A2U1LTK6), CTI12_AA431270 (A0A2U1M1G1), CTI12_AA312970 (A0A2U1MQV6), CTI12_AA344840 (A0A2U1MSB4), CTI12_AA248470 (A0A2U1NMI1), CTI12_AA203100 (A0A2U1P221), CTI12_AA183880 (A0A2U1P7N9), CTI12_AA140910 (A0A2U1PKN5), CTI12_AA099260 (A0A2U1PXV5), CTI12_AA076640 (A0A2U1Q4E2), CTI12_AA074670 (A0A2U1Q500), CTI12_AA068520 (A0A2U1Q6L1), CTI12_AA056500 (A0A2U1Q944), CTI12_AA011670 (A0A2U1QLJ9)
